Organism: Callithrix jacchus

Receptors in cell-cell communication lists:
1. [this ligand]: listed by ConnectomeDB2025; inferred from the human pair; PMID 25171406

Ligand: ENSCJAG00000077002